# Amino acid metabolism > pyruvate group amino acid biosynthesis > pyruvate-derived amino acids > leucine > 3-isopropylmalate dehydrogenase

Organism: Beta vulgaris subsp. vulgaris
Source: MapMan bin assignment (MapMan store resource 534)

Genes assigned to this bin (1):
- bv9_219010_xzer

Identifier: 4.3.2.5.3
Parent bin: Amino acid metabolism > pyruvate group amino acid biosynthesis > pyruvate-derived amino acids > leucine
